Organism: Rhinopomastus cyanomelas. Proteins placed by automatic annotation (unreviewed entries).

Sub-pathway: 5,6,7,8-tetrahydrofolate from 7,8-dihydrofolate
Step 1 of 1: dihydrofolate reductase (EC 1.5.1.3). Genes: Dhfr (RHICYA_R07397, A0A7L1MZT1)
  (6S)-5,6,7,8-tetrahydrofolate + NADP(+) = 7,8-dihydrofolate + NADPH + H(+) [RHEA:15009]

Pathway: tetrahydrofolate biosynthesis (cofactor biosynthesis) in Rhinopomastus cyanomelas.
